Pentose phosphate pathway in Geobacter sulfurreducens PCA
Subsystem of EMBL GEMs Geobacter sulfurreducens PCA, a genome-scale metabolic model of Geobacter sulfurreducens PCA. It holds 5 reactions and 6 genes.
The model file names no subsystems; reactions are grouped by the subsystem or pathway that their identifiers have in BiGG, VMH, KEGG or MetaCyc, so a group may be only a fragment of its pathway.

1. Ribose-5-phosphate isomerase, EC 5.3.1.6
   Alpha-D-Ribose 5-phosphate <-> D-Ribulose 5-phosphate  (cytosol)
   Genes: NP_952657.1

2. Ribulose 5-phosphate 3-epimerase, EC 5.1.3.1
   D-Ribulose 5-phosphate <-> D-Xylulose 5-phosphate  (cytosol)
   Genes: NP_954414.1

3. Transketolase, EC 2.2.1.1
   Alpha-D-Ribose 5-phosphate + D-Xylulose 5-phosphate <-> Glyceraldehyde 3-phosphate + Sedoheptulose 7-phosphate  (cytosol)
   Genes: NP_954463.1 or (NP_953960.1 and NP_953961.1)

4. Transaldolase, EC 2.2.1.2
   Glyceraldehyde 3-phosphate + Sedoheptulose 7-phosphate <-> D-Erythrose 4-phosphate + D-Fructose 6-phosphate  (cytosol)
   Genes: NP_954019.1

5. Transketolase, EC 2.2.1.1
   D-Erythrose 4-phosphate + D-Xylulose 5-phosphate <-> D-Fructose 6-phosphate + Glyceraldehyde 3-phosphate  (cytosol)
   Genes: NP_954463.1 or (NP_953960.1 and NP_953961.1)